MapMan bin: Cell cycle organisation > cytokinesis > phragmoplast disassembly > Katanin ATP-dependent microtubule severing complex > catalytic component
Species: Hordeum vulgare
Database: MapMan bin assignment (PLAZA 5.0)
Identifier: 13.4.4.2.1
Parent bin: Cell cycle organisation > cytokinesis > phragmoplast disassembly > Katanin ATP-dependent microtubule severing complex

Genes assigned to this bin (1):
- Horvu_MOREX_3H01G374100
